Butanoate metabolism in Brachypodium distachyon
Subsystem of Path2Models BMID000000141856, a genome-scale metabolic model of Brachypodium distachyon. It holds 17 reactions and 45 genes.
The model assigns no subsystems; reactions are grouped by the KEGG pathway of their KEGG reaction, so a group may be only a fragment of its pathway. Arrows are two-way because the pipeline did not curate directions.

1. Succinate:ubiquinone oxidoreductase, EC 1.3.5.1
   succinate(2-) + Ubiquinone <=> Ubiquinol + fumarate(2-)  (intracellular)
   Genes: LOC100823502 or LOC100831380 or LOC100839755 or LOC100841750

2. (S)-3-Hydroxybutanoyl-CoA hydro-lyase, EC 4.2.1.-, 4.2.1.116, 4.2.1.17, 4.2.1.55
   H2O + crotonoyl-CoA(4-) <=> (S)-3-hydroxybutanoyl-CoA(4-)  (intracellular)
   Genes: LOC100826280 or LOC100827794 or LOC100842445

3. (S)-3-Hydroxybutanoyl-CoA:NAD+ oxidoreductase, EC 1.1.1.157, 1.1.1.211, 1.1.1.35
   H(+) + NADH(2-) + acetoacetyl-CoA(4-) <=> (S)-3-hydroxybutanoyl-CoA(4-) + NAD(+)  (intracellular)
   Genes: LOC100826280 or LOC100827794 or LOC100842445 or LOC100833050

4. (S)-3-Hydroxybutanoyl-CoA:NADP+ oxidoreductase, EC 1.1.1.157, 1.1.1.35
   H(+) + acetoacetyl-CoA(4-) + NADPH <=> (S)-3-hydroxybutanoyl-CoA(4-) + NADP(+)  (intracellular)
   Genes: LOC100833050 or LOC100826280 or LOC100827794 or LOC100842445

5. Succinate-semialdehyde:NADP+ oxidoreductase, EC 1.2.1.16, 1.2.1.79
   2 H(+) + succinate(2-) + NADPH <=> 4-oxobutanoate + H2O + NADP(+)  (intracellular)
   Genes: LOC100839823

6. Succinate-semialdehyde:NAD+ oxidoreductase, EC 1.2.1.16, 1.2.1.24
   2 H(+) + NADH(2-) + succinate(2-) <=> 4-oxobutanoate + H2O + NAD(+)  (intracellular)
   Genes: LOC100839823

7. Butanoyl-CoA:(acceptor) 2,3-oxidoreductase, EC 1.3.1.44, 1.3.8.1, 1.3.99.2
   H(+) + NADH(2-) + crotonoyl-CoA(4-) <=> butanoyl-CoA + NAD(+)  (intracellular)
   Genes: LOC100824216 or LOC100828594 or LOC100836704 or LOC100840647 or LOC100841774

8. Butanoyl-CoA:oxygen 2-oxidoreductase, EC 1.3.3.6, 1.3.8.1, 1.3.8.7, 1.3.99.-, 1.3.99.2, 1.3.99.3
   H(+) + crotonoyl-CoA(4-) + FADH2 <=> H(+) + butanoyl-CoA + FAD  (intracellular)
   Genes: LOC100836704 or LOC100824216 or LOC100828594 or LOC100840647 or LOC100841774

9. 4-aminobutyrate transaminase (pyruvate dependent), EC 2.6.1.-, 2.6.1.96
   4-oxobutanoate + L-alanine zwitterion <=> 4-aminobutanoate + pyruvate  (intracellular)
   Genes: LOC100831754 or LOC100839166

10. L-glutamate 1-carboxy-lyase (4-aminobutanoate-forming), EC 4.1.1.15, 4.1.1.19
   H(+) + L-glutamate <=> CO(2) + 4-aminobutanoate  (intracellular)
   Genes: LOC100827187 or LOC100831298 or LOC100831497 or LOC100832185 or LOC100832399

11. 4-aminobutanoate:2-oxoglutarate aminotransferase, EC 2.6.1.19
   4-oxobutanoate + L-glutamate <=> 4-aminobutanoate + 2-oxoglutarate  (intracellular)
   Genes: LOC100831754 or LOC100839166

12. pyruvate:pyruvate acetaldehydetransferase (decarboxylating), EC 2.2.1.6, 4.1.3.18
   H(+) + 2 pyruvate <=> CO(2) + 2-acetyllactate  (intracellular)
   Genes: LOC100821636 or LOC100828918 or LOC100833289 or LOC100838649

13. pyruvate:ferredoxin 2-oxidoreductase (CoA-acetylating), EC 1.2.7.-, 1.2.7.1
   H(+) + CO(2) + reduced ferredoxin + acetyl-CoA(4-) <=> CoA + oxidized ferredoxin + pyruvate  (intracellular)
   Genes: LOC100821082 or LOC100823154 or LOC100823294 or LOC100823497 or LOC100826755 or LOC100827441 or LOC100830020 or LOC100830109 or LOC100835788 or LOC100839523 or LOC100841947 or LOC100843225 or LOC100845850 or LOC100846462

14. Acetyl-CoA:formate C-acetyltransferase, EC 1.97.1.4, 2.3.1.54
   CoA + pyruvate <=> acetyl-CoA(4-) + formate  (intracellular)
   Genes: LOC100821082 or LOC100823154 or LOC100823294 or LOC100823497 or LOC100826755 or LOC100827441 or LOC100830020 or LOC100830109 or LOC100835788 or LOC100839523 or LOC100841947 or LOC100843225 or LOC100845850 or LOC100846462

15. Acetyl-CoA:acetyl-CoA C-acetyltransferase, EC 2.3.1.16, 2.3.1.9
   CoA + acetoacetyl-CoA(4-) <=> 2 acetyl-CoA(4-)  (intracellular)
   Genes: LOC100822502 or LOC100836749

16. acetyl-CoA:acetoacetyl-CoA C-acetyltransferase (thioester-hydrolysing, carboxymethyl-forming), EC 2.3.3.10, 4.1.3.5
   H(+) + CoA + (3S)-3-hydroxy-3-methylglutaryl-CoA(5-) <=> acetoacetyl-CoA(4-) + H2O + acetyl-CoA(4-)  (intracellular)
   Genes: LOC100833811 or LOC100846544

17. (S)-3-hydroxy-3-methylglutaryl-CoA acetoacetate-lyase (acetyl-CoA-forming), EC 4.1.3.4
   acetoacetate + acetyl-CoA(4-) <=> (3S)-3-hydroxy-3-methylglutaryl-CoA(5-)  (intracellular)
   Genes: LOC100822477 or LOC100839293